Mycolic acid biosynthesis in Mycobacterium vicinigordonae

Class: Lipid metabolism. Proteins placed by automatic annotation (unreviewed entries).

Member: enoyl-[acyl-carrier-protein] reductase (NADH) (EC 1.3.1.9). Genes: fabI (H0P51_12410, A0A7D6I0L8)
  a 2,3-saturated acyl-CoA + NAD(+) = a (2E)-enoyl-CoA + NADH + H(+) [RHEA:18177]
  a 2,3-saturated acyl-[ACP] + NAD(+) = a (2E)-enoyl-[ACP] + NADH + H(+) [RHEA:10240]
Other members. Genes: H0P51_17365 (A0A7D6DV75), H0P51_25650 (A0A7D6DX69), H0P51_17360 (A0A7D6E2P9)
